(R)-mevalonate biosynthesis in Stemphylium lycopersici

Class: Metabolic intermediate biosynthesis. Proteins placed by automatic annotation (unreviewed entries).

Sub-pathway: (R)-mevalonate from acetyl-CoA
Step 3 of 3: hydroxymethylglutaryl-CoA reductase (NADPH) (EC 1.1.1.34). Genes: DDE83_003490 (A0A364N6Z9)
  (R)-mevalonate + 2 NADP(+) + CoA = (3S)-3-hydroxy-3-methylglutaryl-CoA + 2 NADPH + 2 H(+) [RHEA:15989]
